Pyridoxal phosphate biosynthesis in Methylogaea oryzae E10

Genome GCF_019669985.1 (Gammaproteobacteria); 4 of 8 orthologous groups present.

- PdxB, 4-phosphoerythronate dehydrogenase (COG1052; EC 1.1.1.290): K5607_RS07530 (WP_221048687.1, 323 aa)
  4-phospho-D-erythronate + NAD(+) = (R)-3-hydroxy-2-oxo-4-phosphooxybutanoate + NADH + H(+)
- dxs, Deoxyxylulose-5-phosphate synthase (COG1154; EC 2.2.1.7): K5607_RS08455 (WP_221048799.1, 621 aa)
  D-glyceraldehyde 3-phosphate + pyruvate + H(+) = 1-deoxy-D-xylulose 5-phosphate + CO2
- pdxA, 4-hydroxy-L-threonine phosphate dehydrogenase PdxA (COG1995; EC 1.1.1.262): K5607_RS12665 (WP_221047230.1, 333 aa)
  4-(phosphooxy)-L-threonine + NAD(+) = 3-amino-2-oxopropyl phosphate + CO2 + NADH
- pdxJ, Pyridoxine 5'-phosphate synthase PdxJ (COG0854; EC 2.6.99.2): K5607_RS03450 (WP_221048200.1, 252 aa)
  3-amino-2-oxopropyl phosphate + 1-deoxy-D-xylulose 5-phosphate = pyridoxine 5'-phosphate + phosphate + 2 H2O + H(+)
Not found in this genome: pdxK (COG2240), pdxH (COG0259), SNZ1 (COG0214), SNZ2 (COG0311)
